Type IVB secretion/DNA transfer system in Flocculibacter collagenilyticus SM1988

Genome GCF_016469335.1 (Gammaproteobacteria); 1 of 7 orthologous groups present.

- DotG, Type IVB secretion/DNA transfer system protein DotG/IcmE, contains pentapeptide repeats (COG1357): HUU81_RS09620 (WP_199608747.1, 328 aa)
Not found in this genome: DotC (COG6034), DotD (COG6035), DotE (COG6036), DotF (COG6037), DotH (COG6038), DotN (COG6039)
